# Ribosome - Hungatella hathewayi
KEGG pathway hhj03010
Organism: Hungatella hathewayi (Prokaryotes > Bacteria > Clostridia > Hungatella)
Genes are placed on KEGG's reference pathway by orthology. The organism may not use every step.
Class: Genetic Information Processing > Translation

## Genes
- rpsB (NQ487_13760): 30S ribosomal protein S2 [K02967]
- rpsC (NQ487_26900): 30S ribosomal protein S3 [K02982]
- rpsD (NQ487_26790): 30S ribosomal protein S4 [K02986]
- rpsE (NQ487_26845): 30S ribosomal protein S5 [K02988]
- rpsF (NQ487_01985): 30S ribosomal protein S6 [K02990]
- rpsG (NQ487_27065): 30S ribosomal protein S7 [K02992]
- rpsH (NQ487_26860): 30S ribosomal protein S8 [K02994]
- rpsI (NQ487_26730): 30S ribosomal protein S9 [K02996]
- rpsJ (NQ487_26935): 30S ribosomal protein S10 [K02946]
- rpsK (NQ487_26795): 30S ribosomal protein S11 [K02948]
- rpsL (NQ487_27070): 30S ribosomal protein S12 [K02950]
- rpsM (NQ487_26800): 30S ribosomal protein S13 [K02952]
- NQ487_26865: type Z 30S ribosomal protein S14 [K02954]
- rpsO (NQ487_21965): 30S ribosomal protein S15 [K02956]
- rpsP (NQ487_15360): 30S ribosomal protein S16 [K02959]
- rpsQ (NQ487_26885): 30S ribosomal protein S17 [K02961]
- rpsR (NQ487_01995): 30S ribosomal protein S18 [K02963]
- rpsS (NQ487_26910): 30S ribosomal protein S19 [K02965]
- rpsT (NQ487_06835): 30S ribosomal protein S20 [K02968]
- rpsU (NQ487_15220): 30S ribosomal protein S21 [K02970]
- rplA (NQ487_03455): 50S ribosomal protein L1 [K02863]
- rplB (NQ487_26915): 50S ribosomal protein L2 [K02886]
- rplC (NQ487_26930): 50S ribosomal protein L3 [K02906]
- rplD (NQ487_26925): 50S ribosomal protein L4 [K02926]
- rplE (NQ487_26870): 50S ribosomal protein L5 [K02931]
- rplF (NQ487_26855): 50S ribosomal protein L6 [K02933]
- rplL (NQ487_03465): 50S ribosomal protein L7/L12 [K02935]
- rplI (NQ487_02190): 50S ribosomal protein L9 [K02939]
- rplJ (NQ487_03460): 50S ribosomal protein L10 [K02864]
- rplK (NQ487_03450): 50S ribosomal protein L11 [K02867]
- rplM (NQ487_26735): 50S ribosomal protein L13 [K02871]
- rplN (NQ487_26880): 50S ribosomal protein L14 [K02874]
- rplO (NQ487_26835): 50S ribosomal protein L15 [K02876]
- rplP (NQ487_26895): 50S ribosomal protein L16 [K02878]
- NQ487_26780: 50S ribosomal protein L17 [K02879]
- rplR (NQ487_26850): 50S ribosomal protein L18 [K02881]
- rplS (NQ487_15335): 50S ribosomal protein L19 [K02884]
- rplT (NQ487_16940): 50S ribosomal protein L20 [K02887]
- rplU (NQ487_14855): 50S ribosomal protein L21 [K02888]
- rplU (NQ487_16485): 50S ribosomal protein L21 [K02888]
- rplV (NQ487_26905): 50S ribosomal protein L22 [K02890]
- rplW (NQ487_26920): 50S ribosomal protein L23 [K02892]
- rplX (NQ487_26875): 50S ribosomal protein L24 [K02895]
- rpmA (NQ487_14865): 50S ribosomal protein L27 [K02899]
- rpmA (NQ487_16480): 50S ribosomal protein L27 [K02899]
- rpmB (NQ487_14615): 50S ribosomal protein L28 [K02902]
- rpmC (NQ487_26890): 50S ribosomal protein L29 [K02904]
- rpmD (NQ487_26840): 50S ribosomal protein L30 [K02907]
- rpmE (NQ487_03560): 50S ribosomal protein L31 [K02909]
- rpmF (NQ487_14080): 50S ribosomal protein L32 [K02911]
- rpmG (NQ487_03435): 50S ribosomal protein L33 [K02913]
- rpmH (NQ487_31685): 50S ribosomal protein L34 [K02914]
- rpmI (NQ487_16945): 50S ribosomal protein L35 [K02916]
- rpmJ (NQ487_26805): 50S ribosomal protein L36 [K02919]
- NQ487_13315: 16S ribosomal RNA [K01977]
- NQ487_25015: 16S ribosomal RNA [K01977]
- NQ487_00095: 23S ribosomal RNA [K01980]
- NQ487_01885: 23S ribosomal RNA [K01980]
